IMP biosynthesis via de novo pathway in Weizmannia acidilactici

Class: Purine metabolism. Proteins placed by automatic annotation (unreviewed entries).

Sub-pathway: IMP from 5-formamido-1-(5-phospho-D-ribosyl)imidazole-4-carboxamide
Step 1 of 1: IMP cyclohydrolase (EC 3.5.4.10); phosphoribosylaminoimidazolecarboxamide formyltransferase (EC 2.1.2.3). Genes: purH (BpJC7_20080, A0A5J4JJ11)
  IMP + H2O = 5-formamido-1-(5-phospho-D-ribosyl)imidazole-4-carboxamide [RHEA:18445]
  (6R)-10-formyltetrahydrofolate + 5-amino-1-(5-phospho-beta-D-ribosyl)imidazole-4-carboxamide = 5-formamido-1-(5-phospho-D-ribosyl)imidazole-4-carboxamide + (6S)-5,6,7,8-tetrahydrofolate [RHEA:22192]

Sub-pathway: N(1)-(5-phospho-D-ribosyl)glycinamide from 5-phospho-alpha-D-ribose 1-diphosphate
Step 1 of 2: amidophosphoribosyltransferase (EC 2.4.2.14). Genes: purF (BpJC7_20110, A0A5J4JJN4)
  5-phospho-beta-D-ribosylamine + L-glutamate + diphosphate = 5-phospho-alpha-D-ribose 1-diphosphate + L-glutamine + H2O [RHEA:14905]
Step 2 of 2: phosphoribosylamine--glycine ligase (EC 6.3.4.13). Genes: purD (BpJC7_20070, A0A5J4JNW9)
  5-phospho-beta-D-ribosylamine + glycine + ATP = N(1)-(5-phospho-beta-D-ribosyl)glycinamide + ADP + phosphate + H(+) [RHEA:17453]

Sub-pathway: N(2)-formyl-N(1)-(5-phospho-D-ribosyl)glycinamide from N(1)-(5-phospho-D-ribosyl)glycinamide (10-formyl THF route)
Step 1 of 1: phosphoribosylglycinamide formyltransferase 1 (EC 2.1.2.2). Genes: purN (BpJC7_20090, A0A5J4J701)
  N(1)-(5-phospho-beta-D-ribosyl)glycinamide + (6R)-10-formyltetrahydrofolate = N(2)-formyl-N(1)-(5-phospho-beta-D-ribosyl)glycinamide + (6S)-5,6,7,8-tetrahydrofolate + H(+) [RHEA:15053]

Sub-pathway: 5-amino-1-(5-phospho-D-ribosyl)imidazole from N(2)-formyl-N(1)-(5-phospho-D-ribosyl)glycinamide
Step 1 of 2: phosphoribosylformylglycinamidine synthase (EC 6.3.5.3). Genes: purS (BpJC7_20140, A0A5J4JGA3), purL (BpJC7_20120, A0A5J4JHE8)
  N(2)-formyl-N(1)-(5-phospho-beta-D-ribosyl)glycinamide + L-glutamine + ATP + H2O = 2-formamido-N(1)-(5-O-phospho-beta-D-ribosyl)acetamidine + L-glutamate + ADP + phosphate + H(+) [RHEA:17129]
Step 1 of 2: phosphoribosylformylglycinamidine synthase (EC 6.3.5.3); glutaminase (EC 3.5.1.2). Genes: purQ (BpJC7_20130, A0A5J4JJH2)
  N(2)-formyl-N(1)-(5-phospho-beta-D-ribosyl)glycinamide + L-glutamine + ATP + H2O = 2-formamido-N(1)-(5-O-phospho-beta-D-ribosyl)acetamidine + L-glutamate + ADP + phosphate + H(+) [RHEA:17129]
  L-glutamine + H2O = L-glutamate + NH4(+) [RHEA:15889]
Step 2 of 2: phosphoribosylformylglycinamidine cyclo-ligase (EC 6.3.3.1). Genes: purM (BpJC7_20100, A0A5J4JK34)
  2-formamido-N(1)-(5-O-phospho-beta-D-ribosyl)acetamidine + ATP = 5-amino-1-(5-phospho-beta-D-ribosyl)imidazole + ADP + phosphate + H(+) [RHEA:23032]

Sub-pathway: 5-amino-1-(5-phospho-D-ribosyl)imidazole-4-carboxylate from 5-amino-1-(5-phospho-D-ribosyl)imidazole (N5-CAIR route)
Step 1 of 2: 5-(carboxyamino)imidazole ribonucleotide synthase (EC 6.3.4.18). Genes: purK (BpJC7_20170, A0A5J4JNX9)
  5-amino-1-(5-phospho-beta-D-ribosyl)imidazole + hydrogencarbonate + ATP = 5-carboxyamino-1-(5-phospho-D-ribosyl)imidazole + ADP + phosphate + 2 H(+) [RHEA:19317]
Step 2 of 2: 5-(carboxyamino)imidazole ribonucleotide mutase (EC 5.4.99.18). Genes: purE (BpJC7_20180, A0A5J4JJ17)
  5-carboxyamino-1-(5-phospho-D-ribosyl)imidazole + H(+) = 5-amino-1-(5-phospho-D-ribosyl)imidazole-4-carboxylate [RHEA:13193]

Sub-pathway: 5-amino-1-(5-phospho-D-ribosyl)imidazole-4-carboxamide from 5-amino-1-(5-phospho-D-ribosyl)imidazole-4-carboxylate
Step 1 of 2: phosphoribosylaminoimidazolesuccinocarboxamide synthase (EC 6.3.2.6). Genes: purC (BpJC7_20150, A0A5J4J710)
  5-amino-1-(5-phospho-D-ribosyl)imidazole-4-carboxylate + L-aspartate + ATP = (2S)-2-[5-amino-1-(5-phospho-beta-D-ribosyl)imidazole-4-carboxamido]succinate + ADP + phosphate + 2 H(+) [RHEA:22628]
Step 2 of 2: adenylosuccinate lyase (EC 4.3.2.2). Genes: purB (BpJC7_20160, A0A5J4JF44)
  (2S)-2-[5-amino-1-(5-phospho-beta-D-ribosyl)imidazole-4-carboxamido]succinate = 5-amino-1-(5-phospho-beta-D-ribosyl)imidazole-4-carboxamide + fumarate [RHEA:23920]
  N(6)-(1,2-dicarboxyethyl)-AMP = fumarate + AMP [RHEA:16853]
